# Phenylalanine, tyrosine and tryptophan biosynthesis - Alternaria dauci
KEGG pathway adac00400
Organism: Alternaria dauci (Eukaryotes > Fungi > Ascomycetes > Dothideomycetes)
Genes are placed on KEGG's reference pathway by orthology. The organism may not use every step.
Class: Metabolism > Amino acid metabolism

[Shikimate pathway, phosphoenolpyruvate + erythrose-4P => chorismate (module M00022, complete in this genome)]
(1) Phosphoenolpyruvate + D-Erythrose 4-phosphate => 2-Dehydro-3-deoxy-D-arabino-heptonate 7-phosphate. Phosphoenolpyruvate + D-Erythrose 4-phosphate + H2O <=> 2-Dehydro-3-deoxy-D-arabino-heptonate 7-phosphate + Orthophosphate (R01826, EC 2.5.1.54). Catalysed by 3-deoxy-7-phosphoheptulonate synthase: ACET3X_000925 (96081247), ACET3X_005418 (96085740), ACET3X_008208 (96088530).
(2) 2-Dehydro-3-deoxy-D-arabino-heptonate 7-phosphate => 3-Dehydroquinate. 2-Dehydro-3-deoxy-D-arabino-heptonate 7-phosphate <=> 3-Dehydroquinate + Orthophosphate (R03083, EC 4.2.3.4). Catalysed by 3-dehydroquinate synthase: ACET3X_008036 (96088358); pentafunctional AROM polypeptide: ACET3X_009403 (96089725).
(3) 3-Dehydroquinate <=> 3-Dehydroshikimate. 3-Dehydroquinate <=> 3-Dehydroshikimate + H2O (R03084, EC 4.2.1.10). Catalysed by 3-dehydroquinate dehydratase I: ACET3X_004045 (96084367); pentafunctional AROM polypeptide: ACET3X_009403.
(4) 3-Dehydroshikimate <=> Shikimate. Shikimate + NADP+ <=> 3-Dehydroshikimate + NADPH + H+ (R02413, EC 1.1.1.25). Catalysed by pentafunctional AROM polypeptide: ACET3X_009403.
(5) Shikimate => Shikimate 3-phosphate. ATP + Shikimate <=> ADP + Shikimate 3-phosphate (R02412, EC 2.7.1.71). Catalysed by pentafunctional AROM polypeptide: ACET3X_009403.
(6) Shikimate 3-phosphate <=> 5-O-(1-Carboxyvinyl)-3-phosphoshikimate. Phosphoenolpyruvate + Shikimate 3-phosphate <=> Orthophosphate + 5-O-(1-Carboxyvinyl)-3-phosphoshikimate (R03460, EC 2.5.1.19). Catalysed by pentafunctional AROM polypeptide: ACET3X_009403.
(7) 5-O-(1-Carboxyvinyl)-3-phosphoshikimate => Chorismate. 5-O-(1-Carboxyvinyl)-3-phosphoshikimate <=> Chorismate + Orthophosphate (R01714, EC 4.2.3.5). Catalysed by chorismate synthase: ACET3X_004080 (96084402).

[Phenylalanine biosynthesis, chorismate => phenylpyruvate => phenylalanine (module M00024, complete in this genome)]
(1) Chorismate <=> Prephenate (R01715, EC 5.4.99.5). Catalysed by chorismate mutase: ACET3X_002562 (96082884).
(2) Prephenate => Phenylpyruvate. Prephenate <=> Phenylpyruvate + H2O + CO2 (R01373, EC 4.2.1.51, 4.2.1.91). Catalysed by cyclohexadienyl dehydratase: ACET3X_007411 (96087733); prephenate dehydratase: ACET3X_008604 (96088926).
(3) Phenylpyruvate <=> L-Phenylalanine. L-Phenylalanine + 2-Oxoglutarate <=> Phenylpyruvate + L-Glutamate (R00694, EC 2.6.1.1, 2.6.1.5, 2.6.1.57, 2.6.1.9). Catalysed by histidinol-phosphate aminotransferase: ACET3X_001937 (96082259), ACET3X_008697 (96089019); aromatic amino acid aminotransferase I / 2-aminoadipate transaminase: ACET3X_006512 (96086834); aspartate aminotransferase, cytoplasmic: ACET3X_000993 (96081315); aspartate aminotransferase, mitochondrial: ACET3X_008917 (96089239).

[Tyrosine biosynthesis, chorismate => HPP => tyrosine (module M00025, complete in this genome)]
(1) Chorismate <=> Prephenate. Reaction R01715 (ACET3X_002562), as in step 1 of module M00024.
(2) Prephenate <=> 3-(4-Hydroxyphenyl)pyruvate. Prephenate + NADP+ <=> 3-(4-Hydroxyphenyl)pyruvate + CO2 + NADPH + H+ (R01730, EC 1.3.1.13). Catalysed by prephenate dehydrogenase (NADP+): ACET3X_000920 (96081242).
(3) 3-(4-Hydroxyphenyl)pyruvate <=> L-Tyrosine. L-Tyrosine + 2-Oxoglutarate <=> 3-(4-Hydroxyphenyl)pyruvate + L-Glutamate (R00734, EC 2.6.1.1, 2.6.1.5, 2.6.1.57, 2.6.1.9). Catalysed by histidinol-phosphate aminotransferase: ACET3X_001937, ACET3X_008697; aromatic amino acid aminotransferase I / 2-aminoadipate transaminase: ACET3X_006512; aspartate aminotransferase, cytoplasmic: ACET3X_000993; aspartate aminotransferase, mitochondrial: ACET3X_008917.

[Further reactions]
Chorismate => Anthranilate. Chorismate + Ammonia <=> Anthranilate + Pyruvate + H2O (R00985, EC 4.1.3.27). Catalysed by anthranilate synthase component I: ACET3X_008834 (96089156); anthranilate synthase / indole-3-glycerol phosphate synthase / phosphoribosylanthranilate isomerase: ACET3X_002348 (96082670).
Chorismate => Anthranilate. Chorismate + L-Glutamine <=> Anthranilate + Pyruvate + L-Glutamate (R00986, EC 4.1.3.27). Catalysed by anthranilate synthase component I: ACET3X_008834; anthranilate synthase / indole-3-glycerol phosphate synthase / phosphoribosylanthranilate isomerase: ACET3X_002348.
N-(5-Phospho-D-ribosyl)anthranilate <=> 1-(2-Carboxyphenylamino)-1-deoxy-D-ribulose 5-phosphate (R03509, EC 5.3.1.24). Catalysed by anthranilate synthase / indole-3-glycerol phosphate synthase / phosphoribosylanthranilate isomerase: ACET3X_002348.
1-(2-Carboxyphenylamino)-1-deoxy-D-ribulose 5-phosphate <=> Indoleglycerol phosphate. 1-(2-Carboxyphenylamino)-1-deoxy-D-ribulose 5-phosphate <=> Indoleglycerol phosphate + CO2 + H2O (R03508, EC 4.1.1.48). Catalysed by anthranilate synthase / indole-3-glycerol phosphate synthase / phosphoribosylanthranilate isomerase: ACET3X_002348.
L-Arogenate => L-Phenylalanine. L-Arogenate <=> L-Phenylalanine + H2O + CO2 (R00691, EC 4.2.1.51, 4.2.1.91). Catalysed by cyclohexadienyl dehydratase: ACET3X_007411; prephenate dehydratase: ACET3X_008604.
3-Dehydroshikimate => 3,4-Dihydroxybenzoate. 3-Dehydroshikimate <=> 3,4-Dihydroxybenzoate + H2O (R01627, EC 4.2.1.118). Catalysed by 3-dehydroshikimate dehydratase: ACET3X_002566 (96082888).
L-Phenylalanine => Phenylpyruvate. L-Phenylalanine + H2O + Oxygen <=> Phenylpyruvate + Ammonia + Hydrogen peroxide (R00689, EC 1.4.3.2). Catalysed by L-amino-acid oxidase: ACET3X_001523 (96081845).
L-Tyrosine => 3-(4-Hydroxyphenyl)pyruvate. L-Tyrosine + H2O + Oxygen <=> 3-(4-Hydroxyphenyl)pyruvate + Ammonia + Hydrogen peroxide (R00729, EC 1.4.3.2). Catalysed by L-amino-acid oxidase: ACET3X_001523.
Quinate <=> 3-Dehydroquinate. Quinate + NAD+ <=> 3-Dehydroquinate + NADH + H+ (R01872, EC 1.1.1.24). Catalysed by quinate dehydrogenase: ACET3X_002568 (96082890).

[Modules complete in this genome]
Shikimate pathway, phosphoenolpyruvate + erythrose-4P => chorismate (M00022)
Phenylalanine biosynthesis, chorismate => phenylpyruvate => phenylalanine (M00024)
Tyrosine biosynthesis, chorismate => HPP => tyrosine (M00025)
